# Cell cycle organisation > DNA replication > elongation > DNA polymerase alpha complex > primase component POLA3

Organism: Panicum hallii
Source: MapMan bin assignment (PLAZA 5.0)

Genes assigned to this bin (1):
- Pahal.7G122800

Identifier: 13.2.3.1.3
Parent bin: Cell cycle organisation > DNA replication > elongation > DNA polymerase alpha complex
